Amino acid metabolism > biosynthesis > glutamate family > histidine > imidazoleglycerol-phosphate synthase
Vanilla planifolia, MapMan bin assignment (PLAZA 5.0)

Identifier: 4.1.1.2.5
Parent bin: Amino acid metabolism > biosynthesis > glutamate family > histidine

Genes assigned to this bin (2):
- HPP92_013494
- HPP92_026047
